One subsystem of Gut microbiome atlas model msp_0556, a genome-scale metabolic model of unclassified Clostridiales 4 (metagenomic species pangenome msp_0556): 17 reactions.
The model file names no subsystems; reactions are grouped by the subsystem or pathway that their identifiers have in BiGG, VMH, KEGG or MetaCyc, so a group may be only a fragment of its pathway.

- CoA + L-2-Amino-acetoacetate => Acetyl-CoA + Glycine in the cytosol. Succinyl-CoA:glycine C-succinyl-transferase(decarboxylating) (EC 2.3.1.29, 2.3.1.37), no gene assigned.
- 2-Oxoglutarate + Glycine <=> L-Glutamate + Glyoxalate in the cytosol. Glycine:2-oxoglutarate aminotransferase (EC 2.6.1.4), no gene assigned.
- 2-Oxoglutarate + phosphoserine <=> L-Glutamate + 3-Phosphonooxypyruvate in the cytosol. 3-Phosphoserine:2-oxoglutarate aminotransferase (EC 2.6.1.52), no gene assigned.
- NADH + H+ + 3-Phosphonooxypyruvate => NAD + 3-Phosphoglycerate in the cytosol. 3-Phospho-D-glycerate:NAD+ 2-oxidoreductase (EC 1.1.1.95), no gene assigned.
- H2O + Glycine + 5-10-Methylenetetrahydrofolate <=> L-Serine + Tetrahydrofolate in the cytosol. 5,10-Methylenetetrahydrofolate:glycine hydroxymethyltransferase (EC 2.1.2.1), no gene assigned.
- L-Serine => NH3 + Pyruvate in the cytosol. L-serine ammonia-lyase (EC 4.2.1.13, 4.3.1.15, 4.3.1.17, 4.3.1.19), no gene assigned.
- L-Serine + Indoleglycerol phosphate => H2O + L-Tryptophan + Glyceraldehyde3-phosphate in the cytosol. L-Serine hydro-lyase (adding indoleglycerol-phosphate) (EC 4.2.1.20), no gene assigned.
- L-Serine + CDP-diacylglycerol => CMP + H+ + ps_BS in the cytosol. CDPdiacylglycerol:L-serine 3-O-phosphatidyltransferase (EC 2.7.8.8), no gene assigned.
- ATP + L-Aspartate + H+ <=> ADP + 4-Phospho-L-aspartate in the cytosol. ATP:L-aspartate 4-phosphotransferase (EC 2.7.2.4), no gene assigned.
- NADP + Phosphate + L-Aspartate4-semialdehyde <=> NADPH + 4-Phospho-L-aspartate in the cytosol. L-Aspartate-4-semialdehyde:NADP+ oxidoreductase (phosphorylating) (EC 1.2.1.11), no gene assigned.
- H2O + phosphoserine => Phosphate + L-Serine + H+ in the cytosol. L-O-Phosphoserine phosphohydrolase (EC 3.1.3.3), no gene assigned.
- H2O + O2 + Sarcosine => H2O2 + Glycine + Formaldehyde in the cytosol. Sarcosine:oxygen oxidoreductase (demethylating) (EC 1.5.3.1), no gene assigned.
- H2O + Cystathionine <=> NH3 + L-Cysteine + 2-Oxobutyrate in the cytosol. L-Cystathionine Lysteine-lyase (deaminating) (EC 4.4.1.1), no gene assigned.
- NADH + H+ + L-2-Amino-acetoacetate => NAD + L-Threonine in the cytosol. L-Threonine:NAD+ oxidoreductase (EC 1.1.1.103), no gene assigned.
- L-Threonine => NH3 + 2-Oxobutyrate in the cytosol. L-threonine ammonia-lyase (EC 4.3.1.19), no gene assigned.
- ATP + L-Homoserine => ADP + O-Phospho-L-homoserine in the cytosol. ATP:L-homoserine O-phosphotransferase (EC 2.7.1.39), no gene assigned.
- NAD + Dihydrolipolprotein <=> NADH + H+ + Lipoylprotein in the cytosol. dihydrolipoylprotein:NAD+ oxidoreductase (EC 1.8.1.4), no gene assigned.

Subsystem: Glycine, serine and threonine metabolism